7-cyano-7-deazaguanine biosynthesis in Neisseria zalophi

Class: Purine metabolism. Proteins placed by automatic annotation (unreviewed entries).

Member: 6-carboxytetrahydropterin synthase (EC 4.1.2.50). Genes: queD (D0T92_05515, A0A5J6PTR5)
  7,8-dihydroneopterin 3'-triphosphate + H2O = 6-carboxy-5,6,7,8-tetrahydropterin + triphosphate + acetaldehyde + 2 H(+) [RHEA:27966]
Member: 7-carboxy-7-deazaguanine synthase (EC 4.3.99.3). Genes: queE (D0T92_07750, A0A5J6PZ43)
  6-carboxy-5,6,7,8-tetrahydropterin + H(+) = 7-carboxy-7-carbaguanine + NH4(+) [RHEA:27974]
Member: 7-cyano-7-deazaguanine synthase (EC 6.3.4.20). Genes: queC (D0T92_05510, A0A5J6PTJ0)
  7-carboxy-7-carbaguanine + NH4(+) + 2 ATP = 7-cyano-7-carbaguanine + 2 AMP + 2 diphosphate + 2 H(+) [RHEA:27982]
